Pathway: Alanine, aspartate and glutamate metabolism - Glycomyces sp. TRM65418
KEGG pathway gly00250
Organism: Glycomyces sp. TRM65418 (Prokaryotes > Bacteria > Actinomycetota > Glycomyces)
The steps and any description are KEGG's general ones. This genome's genes are matched to them by orthology.
Class: Metabolism > Amino acid metabolism

Reactions:
- Succinate semialdehyde => Succinate. Succinate semialdehyde + NAD+ + H2O <=> Succinate + NADH + H+ (R00713, EC 1.2.1.16). Catalysed by succinate-semialdehyde dehydrogenase / glutarate-semialdehyde dehydrogenase: K3N28_22365.
- Succinate semialdehyde => Succinate. Succinate semialdehyde + NADP+ + H2O <=> Succinate + NADPH + H+ (R00714, EC 1.2.1.16, 1.2.1.79). Catalysed by succinate-semialdehyde dehydrogenase / glutarate-semialdehyde dehydrogenase: K3N28_22365.
- L-Glutamate <=> Ammonia + 2-Oxoglutarate. L-Glutamate + NAD+ + H2O <=> 2-Oxoglutarate + Ammonia + NADH + H+ (R00243, EC 1.4.1.2). Catalysed by glutamate dehydrogenase: K3N28_02910.
- L-Glutamate <=> Ammonia + 2-Oxoglutarate. L-Glutamate + NADP+ + H2O <=> 2-Oxoglutarate + Ammonia + NADPH + H+ (R00248, EC 1.4.1.13). Catalysed by glutamate synthase (NADPH) large chain: gltB (K3N28_01045); glutamate synthase (NADPH) small chain: K3N28_01040.
- L-Glutamine + 2-Oxoglutarate => L-Glutamate. 2 L-Glutamate + NADP+ <=> L-Glutamine + 2-Oxoglutarate + NADPH + H+ (R00114, EC 1.4.1.13). Catalysed by glutamate synthase (NADPH) large chain: gltB; glutamate synthase (NADPH) small chain: K3N28_01040.
- L-Glutamate => L-Glutamine. ATP + L-Glutamate + Ammonia <=> ADP + Orthophosphate + L-Glutamine (R00253, EC 6.3.1.2). Catalysed by glutamine synthetase: glnA (K3N28_03415), K3N28_05410, glnA (K3N28_19080).
- L-Glutamine => Ammonia + L-Glutamate. L-Glutamine + H2O <=> L-Glutamate + Ammonia (R00256, EC 3.5.1.2, 6.3.5.5). Catalysed by carbamoyl-phosphate synthase large subunit: carB (K3N28_15040); carbamoyl-phosphate synthase small subunit: carA (K3N28_15035); phosphoribosylformylglycinamidine synthase subunit PurQ / glutaminase: purQ (K3N28_13495).
- L-Glutamine => Carbamoyl phosphate. 2 ATP + L-Glutamine + HCO3- + H2O <=> 2 ADP + Orthophosphate + L-Glutamate + Carbamoyl phosphate (R00575, EC 6.3.5.5). Catalysed by carbamoyl-phosphate synthase large subunit: carB; carbamoyl-phosphate synthase small subunit: carA.
- L-Glutamine => D-Glucosamine 6-phosphate. L-Glutamine + D-Fructose 6-phosphate <=> L-Glutamate + D-Glucosamine 6-phosphate (R00768, EC 2.6.1.16). Catalysed by glutamine---fructose-6-phosphate transaminase (isomerizing): K3N28_03875, glmS (K3N28_16385).
- L-Glutamine => 5-Phosphoribosylamine. 5-Phosphoribosylamine + Diphosphate + L-Glutamate <=> L-Glutamine + 5-Phospho-alpha-D-ribose 1-diphosphate + H2O (R01072, EC 2.4.2.14). Catalysed by amidophosphoribosyltransferase: purF (K3N28_13475).
- (S)-1-Pyrroline-5-carboxylate <=> L-Glutamate. (S)-1-Pyrroline-5-carboxylate + NAD+ + 2 H2O <=> L-Glutamate + NADH + H+ (R00707, EC 1.2.1.88). Catalysed by 1-pyrroline-5-carboxylate dehydrogenase: pruA (K3N28_07085).
- (S)-1-Pyrroline-5-carboxylate <=> L-Glutamate. (S)-1-Pyrroline-5-carboxylate + NADP+ + 2 H2O <=> L-Glutamate + NADPH + H+ (R00708, EC 1.2.1.88). Catalysed by 1-pyrroline-5-carboxylate dehydrogenase: pruA.
- Pyruvate => L-Alanine. L-Alanine + NAD+ + H2O <=> Pyruvate + Ammonia + NADH + H+ (R00396, EC 1.4.1.1). Catalysed by alanine dehydrogenase: ald (K3N28_00340).
- L-Aspartate <=> Oxaloacetate. L-Aspartate + 2-Oxoglutarate <=> Oxaloacetate + L-Glutamate (R00355, EC 2.6.1.1). Catalysed by aspartate aminotransferase: K3N28_04305.
- L-Aspartate <=> L-Asparagine. ATP + L-Aspartate + L-Glutamine + H2O <=> AMP + Diphosphate + L-Asparagine + L-Glutamate (R00578, EC 6.3.5.4). Catalysed by asparagine synthase (glutamine-hydrolysing): asnB (K3N28_02680).
- L-Aspartate => N6-(1,2-Dicarboxyethyl)-AMP. GTP + IMP + L-Aspartate <=> GDP + Orthophosphate + N6-(1,2-Dicarboxyethyl)-AMP (R01135, EC 6.3.4.4). Catalysed by adenylosuccinate synthase: K3N28_16595.
- N6-(1,2-Dicarboxyethyl)-AMP => Fumarate. N6-(1,2-Dicarboxyethyl)-AMP <=> Fumarate + AMP (R01083, EC 4.3.2.2). Catalysed by adenylosuccinate lyase: purB (K3N28_13505).
- L-Aspartate => N-Carbamoyl-L-aspartate. Carbamoyl phosphate + L-Aspartate <=> Orthophosphate + N-Carbamoyl-L-aspartate (R01397, EC 2.1.3.2). Catalysed by aspartate carbamoyltransferase catalytic subunit: K3N28_15025.
- L-Aspartate => N-(L-Arginino)succinate. ATP + L-Citrulline + L-Aspartate <=> AMP + Diphosphate + N-(L-Arginino)succinate (R01954, EC 6.3.4.5). Catalysed by argininosuccinate synthase: K3N28_02270.
- N-(L-Arginino)succinate => Fumarate. N-(L-Arginino)succinate <=> Fumarate + L-Arginine (R01086, EC 4.3.2.1). Catalysed by argininosuccinate lyase: argH (K3N28_02265).
